EMBL GEMs Blastococcus saxobsidens DD2: Membrane bioenergetics
Organism: Blastococcus saxobsidens DD2
3 reactions and 1 gene.
The model file names no subsystems; reactions are grouped by the subsystem or pathway that their identifiers have in BiGG, VMH, KEGG or MetaCyc, so a group may be only a fragment of its pathway.

1. FMN reductase  NADPH dependent (FMNRy)
   FMN + H+ + Nicotinamide adenine dinucleotide phosphate - reduced => Nicotinamide adenine dinucleotide phosphate + Flavin mononucleotide reduced  (cytosol)

2. NADH dehydrogenase  Menaquinone 7  no proton (NADH4)
   H+ + Nicotinamide adenine dinucleotide - reduced + Menaquinone 7 => Nicotinamide adenine dinucleotide + Menaquinol 7  (cytosol)
   Genes: WP_014377365.1

3. Nitrate reductase (NTR3B)
   2 H+ [cytosol] + Nitrate [cytosol] + Menaquinol 7 [cytosol] => H2O [cytosol] + Nitrite [cytosol] + 2 H+ [extracellular space] + Menaquinone 7 [cytosol]